A KEGG organism pathway
Organism: Sinorhizobium garamanticum (Prokaryotes > Bacteria > Alphaproteobacteria > Sinorhizobium)
Derived from the reference map by orthology, which does not show that the pathway is active here.

## Reaction sequence 1
1. L-Leucine <=> 4-Methyl-2-oxopentanoate. L-Leucine + 2-Oxoglutarate <=> 4-Methyl-2-oxopentanoate + L-Glutamate (R01090, EC 2.6.1.42). Catalysed by branched-chain amino acid aminotransferase: PZN02_000155, PZN02_002365.
2. 4-Methyl-2-oxopentanoate + Enzyme N6-(lipoyl)lysine => [Dihydrolipoyllysine-residue (2-methylpropanoyl)transferase] S-(3-methylbutanoyl)dihydrolipoyllysine. 4-Methyl-2-oxopentanoate + Thiamin diphosphate <=> 3-Methyl-1-hydroxybutyl-ThPP + CO2 (R07601, EC 1.2.4.4). Catalysed by 2-oxoisovalerate dehydrogenase E1 component subunit alpha: PZN02_001625; 2-oxoisovalerate dehydrogenase E1 component subunit beta: PZN02_001624. Then: 3-Methyl-1-hydroxybutyl-ThPP + Enzyme N6-(lipoyl)lysine <=> [Dihydrolipoyllysine-residue (2-methylpropanoyl)transferase] S-(3-methylbutanoyl)dihydrolipoyllysine + Thiamin diphosphate (R07602, EC 1.2.4.4). Catalysed by 2-oxoisovalerate dehydrogenase E1 component subunit alpha: PZN02_001625; 2-oxoisovalerate dehydrogenase E1 component subunit beta: PZN02_001624.
3. [Dihydrolipoyllysine-residue (2-methylpropanoyl)transferase] S-(3-methylbutanoyl)dihydrolipoyllysine => 3-Methylbutanoyl-CoA + Enzyme N6-(dihydrolipoyl)lysine. 3-Methylbutanoyl-CoA + Enzyme N6-(dihydrolipoyl)lysine <=> CoA + [Dihydrolipoyllysine-residue (2-methylpropanoyl)transferase] S-(3-methylbutanoyl)dihydrolipoyllysine (R04097, EC 2.3.1.168). Catalysed by 2-oxoisovalerate dehydrogenase E2 component (dihydrolipoyl transacylase): PZN02_001623.
4. Enzyme N6-(dihydrolipoyl)lysine => Enzyme N6-(lipoyl)lysine. Enzyme N6-(dihydrolipoyl)lysine + NAD+ <=> Enzyme N6-(lipoyl)lysine + NADH + H+ (R07618, EC 1.8.1.4). Catalysed by dihydrolipoyl dehydrogenase: lpdA (PZN02_001485), lpdA (PZN02_001622), lpdA (PZN02_003665).
5. From the product of step 3: 3-Methylbutanoyl-CoA => 3-Methylcrotonyl-CoA. 3-Methylbutanoyl-CoA + FAD <=> 3-Methylcrotonyl-CoA + FADH2 (R04095, EC 1.3.8.4, 1.3.8.7). Catalysed by acyl-CoA dehydrogenase: PZN02_002442; isovaleryl-CoA dehydrogenase: PZN02_005154.
6. 3-Methylcrotonyl-CoA => 3-Methylglutaconyl-CoA. ATP + 3-Methylcrotonyl-CoA + HCO3- <=> ADP + Orthophosphate + 3-Methylglutaconyl-CoA (R04138, EC 6.4.1.4). Catalysed by 3-methylcrotonyl-CoA carboxylase alpha subunit: PZN02_005151; 3-methylcrotonyl-CoA carboxylase beta subunit: PZN02_005153.
7. 3-Methylglutaconyl-CoA <=> (S)-3-Hydroxy-3-methylglutaryl-CoA. (S)-3-Hydroxy-3-methylglutaryl-CoA <=> 3-Methylglutaconyl-CoA + H2O (R02085, EC 4.2.1.18). Catalysed by methylglutaconyl-CoA hydratase: PZN02_005149.
8. (S)-3-Hydroxy-3-methylglutaryl-CoA => Acetoacetate. (S)-3-Hydroxy-3-methylglutaryl-CoA <=> Acetyl-CoA + Acetoacetate (R01360, EC 4.1.3.4). Catalysed by hydroxymethylglutaryl-CoA lyase: PZN02_005150.

## Reaction sequence 2
1. Propanoyl-CoA => (S)-Methylmalonyl-CoA. ATP + Propanoyl-CoA + HCO3- <=> ADP + Orthophosphate + (S)-Methylmalonyl-CoA (R01859, EC 6.4.1.3). Catalysed by propionyl-CoA carboxylase alpha subunit: PZN02_005671; propionyl-CoA carboxylase beta subunit: PZN02_005673; acetyl-CoA/propionyl-CoA/long-chain acyl-CoA carboxylase, biotin carboxylase, biotin carboxyl carrier protein: PZN02_005951.
2. (S)-Methylmalonyl-CoA <=> (R)-Methylmalonyl-CoA. (R)-Methylmalonyl-CoA <=> (S)-Methylmalonyl-CoA (R02765, EC 5.1.99.1). Catalysed by methylmalonyl-CoA/ethylmalonyl-CoA epimerase: mce (PZN02_003840).
3. (R)-Methylmalonyl-CoA <=> Succinyl-CoA (R00833, EC 5.4.99.2). Catalysed by methylmalonyl-CoA mutase: scpA (PZN02_005670).

## Further reactions
3-Methyl-2-oxobutanoic acid + Thiamin diphosphate => 2-Methyl-1-hydroxypropyl-ThPP. 3-Methyl-2-oxobutanoic acid + Thiamin diphosphate <=> 2-Methyl-1-hydroxypropyl-ThPP + CO2 (R07599, EC 1.2.4.4). Catalysed by 2-oxoisovalerate dehydrogenase E1 component subunit alpha: PZN02_001625; 2-oxoisovalerate dehydrogenase E1 component subunit beta: PZN02_001624.
2-Methyl-1-hydroxypropyl-ThPP + Enzyme N6-(lipoyl)lysine <=> [Dihydrolipoyllysine-residue (2-methylpropanoyl)transferase] S-(2-methylpropanoyl)dihydrolipoyllysine + Thiamin diphosphate (R07600, EC 1.2.4.4). Catalysed by 2-oxoisovalerate dehydrogenase E1 component subunit alpha: PZN02_001625; 2-oxoisovalerate dehydrogenase E1 component subunit beta: PZN02_001624.
(S)-3-Methyl-2-oxopentanoic acid + Thiamin diphosphate => 2-Methyl-1-hydroxybutyl-ThPP. (S)-3-Methyl-2-oxopentanoic acid + Thiamin diphosphate <=> 2-Methyl-1-hydroxybutyl-ThPP + CO2 (R07603, EC 1.2.4.4). Catalysed by 2-oxoisovalerate dehydrogenase E1 component subunit alpha: PZN02_001625; 2-oxoisovalerate dehydrogenase E1 component subunit beta: PZN02_001624.
Enzyme N6-(lipoyl)lysine + 2-Methyl-1-hydroxybutyl-ThPP => [Dihydrolipoyllysine-residue (2-methylpropanoyl)transferase] S-(2-methylbutanoyl)dihydrolipoyllysine + Thiamin diphosphate. 2-Methyl-1-hydroxybutyl-ThPP + Enzyme N6-(lipoyl)lysine <=> [Dihydrolipoyllysine-residue (2-methylpropanoyl)transferase] S-(2-methylbutanoyl)dihydrolipoyllysine + Thiamin diphosphate (R07604, EC 1.2.4.4). Catalysed by 2-oxoisovalerate dehydrogenase E1 component subunit alpha: PZN02_001625; 2-oxoisovalerate dehydrogenase E1 component subunit beta: PZN02_001624.
[Dihydrolipoyllysine-residue (2-methylpropanoyl)transferase] S-(2-methylbutanoyl)dihydrolipoyllysine => (S)-2-Methylbutanoyl-CoA + Enzyme N6-(dihydrolipoyl)lysine. (S)-2-Methylbutanoyl-CoA + Enzyme N6-(dihydrolipoyl)lysine <=> CoA + [Dihydrolipoyllysine-residue (2-methylpropanoyl)transferase] S-(2-methylbutanoyl)dihydrolipoyllysine (R03174, EC 2.3.1.168). Catalysed by 2-oxoisovalerate dehydrogenase E2 component (dihydrolipoyl transacylase): PZN02_001623.
(S)-2-Methylbutanoyl-CoA => 2-Methylbut-2-enoyl-CoA. (S)-2-Methylbutanoyl-CoA + Acceptor <=> 2-Methylbut-2-enoyl-CoA + Reduced acceptor (R03172, EC 1.3.8.7). Catalysed by acyl-CoA dehydrogenase: PZN02_002442.
2-Methylbut-2-enoyl-CoA => (2S,3S)-3-Hydroxy-2-methylbutanoyl-CoA. (2S,3S)-3-Hydroxy-2-methylbutanoyl-CoA <=> 2-Methylbut-2-enoyl-CoA + H2O (R04204, EC 4.2.1.17). Catalysed by enoyl-CoA hydratase: PZN02_000852; 3-hydroxyacyl-CoA dehydrogenase / enoyl-CoA hydratase / 3-hydroxybutyryl-CoA epimerase: PZN02_000686, PZN02_005027.
(2S,3S)-3-Hydroxy-2-methylbutanoyl-CoA <=> 2-Methylacetoacetyl-CoA. (2S,3S)-3-Hydroxy-2-methylbutanoyl-CoA + NAD+ <=> 2-Methylacetoacetyl-CoA + NADH + H+ (R04203, EC 1.1.1.35). Catalysed by 3-hydroxyacyl-CoA dehydrogenase / enoyl-CoA hydratase / 3-hydroxybutyryl-CoA epimerase: PZN02_000686, PZN02_005027.
Acetyl-CoA <=> Acetoacetyl-CoA. 2 Acetyl-CoA <=> CoA + Acetoacetyl-CoA (R00238, EC 2.3.1.9). Catalysed by acetyl-CoA C-acetyltransferase: PZN02_000312, PZN02_000685, PZN02_001327, PZN02_001621, PZN02_005028, PZN02_005854, PZN02_005924.
[Dihydrolipoyllysine-residue (2-methylpropanoyl)transferase] S-(2-methylpropanoyl)dihydrolipoyllysine => 2-Methylpropanoyl-CoA + Enzyme N6-(dihydrolipoyl)lysine. 2-Methylpropanoyl-CoA + Enzyme N6-(dihydrolipoyl)lysine <=> CoA + [Dihydrolipoyllysine-residue (2-methylpropanoyl)transferase] S-(2-methylpropanoyl)dihydrolipoyllysine (R02662, EC 2.3.1.168). Catalysed by 2-oxoisovalerate dehydrogenase E2 component (dihydrolipoyl transacylase): PZN02_001623.
2-Methylpropanoyl-CoA => 2-Methylprop-2-enoyl-CoA. 2-Methylpropanoyl-CoA + Acceptor <=> 2-Methylprop-2-enoyl-CoA + Reduced acceptor (R02661, EC 1.3.8.7). Catalysed by acyl-CoA dehydrogenase: PZN02_002442.
2-Methylprop-2-enoyl-CoA => (S)-3-Hydroxyisobutyryl-CoA. 2-Methylprop-2-enoyl-CoA + H2O <=> (S)-3-Hydroxyisobutyryl-CoA (R04224, EC 4.2.1.17). Catalysed by enoyl-CoA hydratase: PZN02_000852; 3-hydroxyacyl-CoA dehydrogenase / enoyl-CoA hydratase / 3-hydroxybutyryl-CoA epimerase: PZN02_000686, PZN02_005027.
(S)-3-Hydroxyisobutyrate <=> (S)-Methylmalonate semialdehyde. (S)-3-Hydroxyisobutyrate + NAD+ <=> (S)-Methylmalonate semialdehyde + NADH + H+ (R05066, EC 1.1.1.31). Catalysed by 3-hydroxyisobutyrate dehydrogenase: mmsB (PZN02_005677).
(S)-Methylmalonate semialdehyde => Methylmalonate. (S)-Methylmalonate semialdehyde + NAD+ + H2O <=> Methylmalonate + NADH + H+ (R03869, EC 1.2.1.3). Catalysed by aldehyde dehydrogenase (NAD+): PZN02_002122, PZN02_004647, PZN02_004815, PZN02_004998.
Methylmalonate => (R)-Methylmalonyl-CoA. Methylmalonate + CoA + ATP <=> (R)-Methylmalonyl-CoA + AMP + Diphosphate (R03383, EC 6.2.1.-). Catalysed by malonyl-CoA/methylmalonyl-CoA synthetase: PZN02_004356.
3-Methylcrotonyl-CoA <=> 3-Hydroxyisovaleryl-CoA. 3-Hydroxyisovaleryl-CoA <=> 3-Methylcrotonyl-CoA + H2O (R04137, EC 4.2.1.17). Catalysed by enoyl-CoA hydratase: PZN02_000852; 3-hydroxyacyl-CoA dehydrogenase / enoyl-CoA hydratase / 3-hydroxybutyryl-CoA epimerase: PZN02_000686, PZN02_005027.
Acetoacetate => Acetoacetyl-CoA. ATP + Acetoacetate + CoA <=> AMP + Diphosphate + Acetoacetyl-CoA (R01357, EC 6.2.1.16). Catalysed by acetoacetyl-CoA synthetase: PZN02_000515.
L-Valine <=> 3-Methyl-2-oxobutanoic acid. L-Valine + 2-Oxoglutarate <=> 3-Methyl-2-oxobutanoic acid + L-Glutamate (R01214, EC 2.6.1.42). Catalysed by branched-chain amino acid aminotransferase: PZN02_000155, PZN02_002365.
2-Methyl-3-oxopropanoate => Propanoyl-CoA. 2-Methyl-3-oxopropanoate + CoA + NAD+ <=> Propanoyl-CoA + CO2 + NADH + H+ (R00922, EC 1.2.1.27). Catalysed by malonate-semialdehyde dehydrogenase (acetylating) / methylmalonate-semialdehyde dehydrogenase: PZN02_000508.
L-Isoleucine <=> (S)-3-Methyl-2-oxopentanoic acid. L-Isoleucine + 2-Oxoglutarate <=> (S)-3-Methyl-2-oxopentanoic acid + L-Glutamate (R02199, EC 2.6.1.42). Catalysed by branched-chain amino acid aminotransferase: PZN02_000155, PZN02_002365.
L-3-Aminoisobutanoate <=> (S)-Methylmalonate semialdehyde. L-Alanine + (S)-Methylmalonate semialdehyde <=> Pyruvate + L-3-Aminoisobutanoate (R04187, EC 2.6.1.18). Catalysed by beta-alanine--pyruvate transaminase: PZN02_001299, PZN02_002295.

## Other genes on the map
PZN02_005856: CoA transferase subunit
PZN02_005926: CoA transferase subunit
PZN02_005855: 3-oxoacid CoA-transferase subunit
PZN02_005925: 3-oxoacid CoA-transferase subunit

The pathway described above: Valine, leucine and isoleucine degradation - Sinorhizobium garamanticum
KEGG pathway egi00280
Class: Metabolism > Amino acid metabolism

## Modules complete in this genome
Leucine degradation, leucine => acetoacetate + acetyl-CoA (M00036)
Propanoyl-CoA metabolism, propanoyl-CoA => succinyl-CoA (M00741)
